6-hydroxymethyl-dihydropterin diphosphate biosynthesis IV (Plasmodium) in Laminaria digitata
Subsystem of phaeogem Laminaria digitata MALE, a genome-scale metabolic model of Laminaria digitata. It holds 3 reactions and 8 genes.

1. GTP 7,8-8,9-dihydrolase (GTP-CYCLOHYDRO-I-RXN)
   GTP + H2O => H+ + formate + 7,8-dihydroneopterin 3'-triphosphate  (cytosol)
   Genes: (L_digitata_M_contig3667_5_1) or (L_digitata_M_contig3667_6_1) or (L_digitata_M_contig145954_1_1 and L_digitata_M_contig122799_1_1 and L_digitata_M_contig3667_6_1 and L_digitata_M_contig3667_5_1) or (L_digitata_M_contig145954_1_1 and L_digitata_M_contig122799_1_1 and L_digitata_M_contig3667_6_1)

2. RXN-18377
   7,8-dihydroneopterin 3'-triphosphate => 6-(hydroxymethyl)-7,8-dihydropterin + glycolaldehyde triphosphate  (cytosol)
   Genes: (L_digitata_M_contig37341_5_1 and L_digitata_M_contig40466_1_1) or (L_digitata_M_contig37341_5_1) or (L_digitata_M_contig40466_1_1)

3. ATP:2-amino-4-hydroxy-6-hydroxymethyl-7,8-dihydropteridine (H2PTERIDINEPYROPHOSPHOKIN-RXN)
   6-(hydroxymethyl)-7,8-dihydropterin + ATP => H+ + (7,8-dihydropterin-6-yl)methyl diphosphate + AMP  (cytosol)
   Genes: (L_digitata_M_contig5997_1_1) or (L_digitata_M_contig123593_1_1)